Organism: Actinocatenispora sera. Proteins placed by automatic annotation (unreviewed entries).

Sub-pathway: D-glyceraldehyde 3-phosphate and glycerone phosphate from D-glucose
Step 2 of 4: glucose-6-phosphate isomerase (EC 5.3.1.9). Genes: pgi (Asera_33550, A0A810L203)
  alpha-D-glucose 6-phosphate = beta-D-fructose 6-phosphate [RHEA:11816]
Step 3 of 4: diphosphate--fructose-6-phosphate 1-phosphotransferase (EC 2.7.1.90). Genes: pfkA1 (Asera_33070, A0A810L2Q4)
  beta-D-fructose 6-phosphate + diphosphate = beta-D-fructose 1,6-bisphosphate + phosphate + H(+) [RHEA:13613]
Step 3 of 4: 6-phosphofructokinase (EC 2.7.1.11). Genes: pfkA3 (Asera_13370, A0A810KXW2)
  beta-D-fructose 6-phosphate + ATP = beta-D-fructose 1,6-bisphosphate + ADP + H(+) [RHEA:16109]
Step 4 of 4: fructose-bisphosphate aldolase (EC 4.1.2.13). Genes: fba (Asera_09360, A0A810KXP7)
  beta-D-fructose 1,6-bisphosphate = D-glyceraldehyde 3-phosphate + dihydroxyacetone phosphate [RHEA:14729]

Sub-pathway: D-glyceraldehyde 3-phosphate from glycerone phosphate
Step 1 of 1: triose-phosphate isomerase (EC 5.3.1.1). Genes: tpiA (Asera_48960, A0A810L9Q1)
  D-glyceraldehyde 3-phosphate = dihydroxyacetone phosphate [RHEA:18585]

Sub-pathway: pyruvate from D-glyceraldehyde 3-phosphate
Step 2 of 5: phosphoglycerate kinase (EC 2.7.2.3). Genes: pgk (Asera_48970, A0A810L6N5)
  (2R)-3-phosphoglycerate + ATP = (2R)-3-phospho-glyceroyl phosphate + ADP [RHEA:14801]
Step 4 of 5: phosphopyruvate hydratase (EC 4.2.1.11). Genes: eno (Asera_01890, A0A810KUT7)
  (2R)-2-phosphoglycerate = phosphoenolpyruvate + H2O [RHEA:10164]
Step 5 of 5: pyruvate kinase (EC 2.7.1.40). Genes: pyk (Asera_49510, A0A810L680)
  pyruvate + ATP = phosphoenolpyruvate + ADP + H(+) [RHEA:18157]

Pathway: glycolysis (carbohydrate degradation) in Actinocatenispora sera.
